Bacterial invasion of epithelial cells - Bacillus rossius redtenbacheri
KEGG pathway bror05100
Organism: Bacillus rossius redtenbacheri (Eukaryotes > Animals > Insects > other Insecta)
Derived from the reference map by orthology, which does not show that the pathway is active here.
Class: Human Diseases > Infectious disease: bacterial

Interactions and regulation (reference wiring, genes placed by orthology)
arm is linked to alpha-Cat (relation type not given).
Src64B activates Cortactin and Fak.
Cortactin activates shi.
mys/134528624 [ITGB1]/134531867 [ITGB1] activates Ilk.
Ilk phosphorylates 134533712 [PXN].
134533712 [PXN] activates 134529881 [ACTB_G1] group (134529881 [ACTB_G1], 134535472 [ACTB_G1], 134535478 [ACTB_G1], 134542047 [ACTB_G1]).
Pi3K92E/134529227 [PIK3R1_2_3]/134534170 [PIK3R1_2_3] activates Cdc42.
Crk activates mbc.
mbc activates Rac1/Mtl/134532134 [RAC1].
Arp2 group (Arp2, Arp3, Arpc5, Arpc4, Arpc1, Arpc2, 134542658 [ARPC3]) activates 134529881 [ACTB_G1] group.
Rho1/134529482 [RHOA] activates 134529881 [ACTB_G1] group.
Vinc activates 134529881 [ACTB_G1] group.

Genes
Pi3K92E (134538834): phosphatidylinositol 4,5-bisphosphate 3-kinase catalytic subunit delta isoform isoform X1 [K00922; EC 2.7.1.153]
shi (134527482): dynamin isoform X1 [K01528; EC 3.6.5.5]
arm (134530305): catenin beta 1 [K02105]
134529227: phosphatidylinositol 3-kinase regulatory subunit alpha-like isoform X1 [K02649]
134534170: phosphatidylinositol 3-kinase regulatory subunit gamma-like [K02649]
134532134: ras-like GTP-binding protein RhoL isoform X1 [K04392]
Rac1 (134535483): ras-related protein Rac1 isoform X1 [K04392]
Mtl (134543357): ras-related C3 botulinum toxin substrate 1 [K04392]
Cdc42 (134532104): cdc42 homolog [K04393]
Crk (134529277): C-crk adapter molecule crk [K04438]
134529482: ras-like GTP-binding protein Rho1 [K04513]
Rho1 (134539560): ras-like GTP-binding protein Rho1 [K04513]
Chc (134532950): clathrin heavy chain isoform X1 [K04646]
Cbl (134537419): E3 ubiquitin-protein ligase CBL-B isoform X1 [K04707; EC 2.3.2.27]
alpha-Cat (134535905): catenin alpha isoform X1 [K05691]
134529881: actin, muscle [K05692]
134535472: actin-5C [K05692]
134535478: actin, cytoplasmic A3a [K05692]
134542047: actin, clone 403-like [K05692]
Vinc (134537616): vinculin isoform X1 [K05700]
Src64B (134542087): tyrosine-protein kinase Src64B isoform X1 [K05704; EC 2.7.10.2]
134528624: integrin beta-PS-like [K05719]
134531867: integrin beta-PS-like [K05719]
mys (134536726): integrin beta-PS isoform X1 [K05719]
Fak (134528097): focal adhesion kinase 1 isoform X1 [K05725; EC 2.7.10.2]
Arpc5 (134537448): actin-related protein 2\/3 complex subunit 5-B [K05754]
Arpc4 (134535552): actin-related protein 2\/3 complex subunit 4 [K05755]
134542658: actin-related protein 2\/3 complex subunit 3-like [K05756]
Arpc1 (134541894): actin-related protein 2\/3 complex subunit 1A-B [K05757]
Arpc2 (134542748): probable actin-related protein 2\/3 complex subunit 2 [K05758]
134533712: paxillin [K05760]
Cortactin (134537356): src substrate cortactin isoform X1 [K06106]
Ilk (134533757): integrin-linked protein kinase [K06272; EC 2.7.11.1]
Shc (134540508): SHC-transforming protein 1 [K06279]
mbc (134536605): dedicator of cytokinesis protein 1 isoform X1 [K13708]
Septin2 (134540999): septin-2 [K16939]
Septin1 (134529339): septin-1 isoform X1 [K16942]
Arp2 (134539156): actin-related protein 2-B isoform X1 [K17260]
Arp3 (134538279): actin-related protein 3 isoform X1 [K18584]
